Protein modification > phosphorylation > CAMK protein kinase superfamily > SNF1-related SnRK1 kinase complex
Lactuca sativa, MapMan bin assignment (PLAZA 5.0)

Identifier: 18.4.5.1
Parent bin: Protein modification > phosphorylation > CAMK protein kinase superfamily
Child terms with annotated genes: Protein modification > phosphorylation > CAMK protein kinase superfamily > SNF1-related SnRK1 kinase complex > catalytic subunit alpha (4); Protein modification > phosphorylation > CAMK protein kinase superfamily > SNF1-related SnRK1 kinase complex > regulatory subunit beta (3); Protein modification > phosphorylation > CAMK protein kinase superfamily > SNF1-related SnRK1 kinase complex > regulatory subunit gamma (4); Protein modification > phosphorylation > CAMK protein kinase superfamily > SNF1-related SnRK1 kinase complex > regulatory subunit betagamma (3)

Protein modification > phosphorylation > CAMK protein kinase superfamily > SNF1-related SnRK1 kinase complex > catalytic subunit alpha (4):
- Lsat_1_v5_gn_9_32220
- Lsat_1_v5_gn_2_89321
- Lsat_1_v5_gn_3_99781
- Lsat_1_v5_gn_5_21601

Protein modification > phosphorylation > CAMK protein kinase superfamily > SNF1-related SnRK1 kinase complex > regulatory subunit beta (3):
- Lsat_1_v5_gn_4_23520
- Lsat_1_v5_gn_4_63801
- Lsat_1_v5_gn_9_103900

Protein modification > phosphorylation > CAMK protein kinase superfamily > SNF1-related SnRK1 kinase complex > regulatory subunit gamma (4):
Lsat_1_v5_gn_3_51321, Lsat_1_v5_gn_4_80361, Lsat_1_v5_gn_5_119281, Lsat_1_v5_gn_5_13660

Protein modification > phosphorylation > CAMK protein kinase superfamily > SNF1-related SnRK1 kinase complex > regulatory subunit betagamma (3):
- Lsat_1_v5_gn_1_30080
- Lsat_1_v5_gn_5_146681
- Lsat_1_v5_gn_5_9401
